Organism: Oryza alta
Source: MapMan bin assignment (PLAZA 5.0)

Catalytic component CDKC-1/CTK1 (5):
GWHGAZTO007025, GWHGAZTO083525, GWHGAZTO059355, GWHGAZTO048803, GWHGAZTO034624

T-class cyclin regulatory component (3):
GWHGAZTO015059, GWHGAZTO062720, GWHGAZTO066890

MapMan bin: RNA biosynthesis > RNA polymerase II-dependent transcription > RNA polymerase-II phosphorylation/dephosphorylation > CTDK-I protein kinase complex
Identifier: 15.3.2.1
Parent bin: RNA biosynthesis > RNA polymerase II-dependent transcription > RNA polymerase-II phosphorylation/dephosphorylation
Child terms with annotated genes: RNA biosynthesis > RNA polymerase II-dependent transcription > RNA polymerase-II phosphorylation/dephosphorylation > CTDK-I protein kinase complex > catalytic component CDKC-1/CTK1 (5); RNA biosynthesis > RNA polymerase II-dependent transcription > RNA polymerase-II phosphorylation/dephosphorylation > CTDK-I protein kinase complex > T-class cyclin regulatory component (3)
